Pathway: Lipoic acid metabolism - Corynebacterium suedekumii
KEGG pathway csue00785
Organism: Corynebacterium suedekumii (Prokaryotes > Bacteria > Actinomycetota > Corynebacterium)
The steps and any description are KEGG's general ones. This genome's genes are matched to them by orthology.
Only part of this genome's gene assignments is listed here.
Class: Metabolism > Metabolism of cofactors and vitamins

## Pyruvate oxidation, pyruvate => acetyl-CoA (module M00307, complete in this genome)
Step 1: Pyruvate + Thiamin diphosphate => 2-(alpha-Hydroxyethyl)thiamine diphosphate. Pyruvate + Thiamin diphosphate <=> 2-(alpha-Hydroxyethyl)thiamine diphosphate + CO2 (R00014, EC 1.2.4.1). Catalysed by pyruvate dehydrogenase E1 component: aceE (QP029_13575).
Step 2: 2-(alpha-Hydroxyethyl)thiamine diphosphate + Enzyme N6-(lipoyl)lysine <=> [Dihydrolipoyllysine-residue acetyltransferase] S-acetyldihydrolipoyllysine + Thiamin diphosphate (R03270, EC 1.2.4.1). Catalysed by pyruvate dehydrogenase E1 component: aceE.
Step 3: [Dihydrolipoyllysine-residue acetyltransferase] S-acetyldihydrolipoyllysine => Acetyl-CoA + Enzyme N6-(dihydrolipoyl)lysine. Acetyl-CoA + Enzyme N6-(dihydrolipoyl)lysine <=> CoA + [Dihydrolipoyllysine-residue acetyltransferase] S-acetyldihydrolipoyllysine (R02569, EC 2.3.1.12). Catalysed by pyruvate dehydrogenase E2 component (dihydrolipoyllysine-residue acetyltransferase): sucB (QP029_13290).
* Alternative to steps 1-3: Pyruvate => Acetyl-CoA. Pyruvate + CoA + NAD+ <=> Acetyl-CoA + CO2 + NADH + H+ (R00209, EC 1.2.1.104). Catalysed by pyruvate dehydrogenase E1 component: aceE; dihydrolipoyl dehydrogenase: lpdA (QP029_05320); pyruvate dehydrogenase E2 component (dihydrolipoyllysine-residue acetyltransferase): sucB.
Step 4: Enzyme N6-(dihydrolipoyl)lysine <=> Enzyme N6-(lipoyl)lysine. Enzyme N6-(dihydrolipoyl)lysine + NAD+ <=> Enzyme N6-(lipoyl)lysine + NADH + H+ (R07618, EC 1.8.1.4). Catalysed by dihydrolipoyl dehydrogenase: lpdA.

## Lipoic acid biosynthesis, plants and bacteria, octanoyl-ACP => dihydrolipoyl-E2/H (module M00881, complete in this genome)
Step 1: Octanoyl-[acp] => [Lipoyl-carrier protein E2]-N6-octanoyl-L-lysine. Octanoyl-[acp] + Lipoyl-carrier protein E2 <=> [Lipoyl-carrier protein E2]-N6-octanoyl-L-lysine + Acyl-carrier protein (R12427, EC 2.3.1.181). Catalysed by lipoyl(octanoyl) transferase: lipB (QP029_13310).
Step 2: [Lipoyl-carrier protein E2]-N6-octanoyl-L-lysine => Enzyme N6-(dihydrolipoyl)lysine. [Lipoyl-carrier protein E2]-N6-octanoyl-L-lysine + [Fe-S] cluster scaffold protein carrying a [4Fe-4S]2+ cluster + 2 S-Adenosyl-L-methionine + 2 Reduced [2Fe-2S] ferredoxin + 8 H+ <=> Enzyme N6-(dihydrolipoyl)lysine + [Fe-S] cluster scaffold protein + 2 Hydrogen sulfide + 4 Fe2+ + 2 L-Methionine + 2 5'-Deoxyadenosine + 2 Oxidized [2Fe-2S] ferredoxin (R12423, EC 2.8.1.8). Catalysed by lipoyl synthase: lipA (QP029_13315).
Step 3: From the substrate of step 1: Octanoyl-[acp] => [Glycine cleavage system H]-N6-octanoyl-L-lysine. Octanoyl-[acp] + Glycine cleavage system H <=> [Glycine cleavage system H]-N6-octanoyl-L-lysine + Acyl-carrier protein (R12428, EC 2.3.1.181). Catalysed by lipoyl(octanoyl) transferase: lipB.
Step 4: [Glycine cleavage system H]-N6-octanoyl-L-lysine => Dihydrolipoylprotein. [Glycine cleavage system H]-N6-octanoyl-L-lysine + [Fe-S] cluster scaffold protein carrying a [4Fe-4S]2+ cluster + 2 S-Adenosyl-L-methionine + 2 Reduced [2Fe-2S] ferredoxin + 8 H+ <=> Dihydrolipoylprotein + [Fe-S] cluster scaffold protein + 2 Hydrogen sulfide + 4 Fe2+ + 2 L-Methionine + 2 5'-Deoxyadenosine + 2 Oxidized [2Fe-2S] ferredoxin (R12424, EC 2.8.1.8). Catalysed by lipoyl synthase: lipA.

## Glycine cleavage system (module M00621, complete in this genome)
Step 1: Glycine + Lipoylprotein <=> [Protein]-S8-aminomethyldihydrolipoyllysine + CO2 (R03425, EC 1.4.4.2). Catalysed by glycine cleavage system P protein (glycine dehydrogenase): gcvP (QP029_13295).
Step 2: [Protein]-S8-aminomethyldihydrolipoyllysine + Tetrahydrofolate <=> Dihydrolipoylprotein + 5,10-Methylenetetrahydrofolate + Ammonia (R04125, EC 2.1.2.10). Catalysed by glycine cleavage system T protein (aminomethyltransferase): gcvT (QP029_13300).
Step 3: Dihydrolipoylprotein <=> Lipoylprotein. Dihydrolipoylprotein + NAD+ <=> Lipoylprotein + NADH + H+ (R03815, EC 1.8.1.4). Catalysed by dihydrolipoyl dehydrogenase: lpdA.
Step 4: From the substrate of step 2: Glycine + Tetrahydrofolate => Ammonia + 5,10-Methylenetetrahydrofolate. Glycine + Tetrahydrofolate + NAD+ <=> 5,10-Methylenetetrahydrofolate + Ammonia + CO2 + NADH + H+ (R01221, EC 1.4.1.27). Catalysed by glycine cleavage system P protein (glycine dehydrogenase): gcvP; dihydrolipoyl dehydrogenase: lpdA; glycine cleavage system T protein (aminomethyltransferase): gcvT; glycine cleavage system H protein: gcvH (QP029_13305).

## Further reactions
* 2-Oxoglutarate + Thiamin diphosphate => 3-Carboxy-1-hydroxypropyl-ThPP. 2-Oxoglutarate + Thiamin diphosphate <=> 3-Carboxy-1-hydroxypropyl-ThPP + CO2 (R00621, EC 1.2.4.2). Catalysed by multifunctional 2-oxoglutarate metabolism enzyme: QP029_09295.
* 3-Carboxy-1-hydroxypropyl-ThPP + Enzyme N6-(lipoyl)lysine <=> [Dihydrolipoyllysine-residue succinyltransferase] S-succinyldihydrolipoyllysine + Thiamin diphosphate (R03316, EC 1.2.4.2). Catalysed by multifunctional 2-oxoglutarate metabolism enzyme: QP029_09295.
* [Dihydrolipoyllysine-residue succinyltransferase] S-succinyldihydrolipoyllysine => Succinyl-CoA + Enzyme N6-(dihydrolipoyl)lysine. Succinyl-CoA + Enzyme N6-(dihydrolipoyl)lysine <=> CoA + [Dihydrolipoyllysine-residue succinyltransferase] S-succinyldihydrolipoyllysine (R02570, EC 2.3.1.61). Catalysed by multifunctional 2-oxoglutarate metabolism enzyme: QP029_09295.
* (R)-Lipoate => Lipoyl-AMP. ATP + (R)-Lipoate <=> Diphosphate + Lipoyl-AMP (R07770, EC 6.3.1.20). Catalysed by lipoate---protein ligase: QP029_08995.
* Octanoic acid => [Lipoyl-carrier protein E2]-N6-octanoyl-L-lysine. ATP + Octanoic acid + Lipoyl-carrier protein E2 <=> [Lipoyl-carrier protein E2]-N6-octanoyl-L-lysine + AMP + Diphosphate (R12429, EC 6.3.1.20). Catalysed by lipoate---protein ligase: QP029_08995.
* (R)-Lipoate => Lipoylprotein. ATP + (R)-Lipoate + Glycine cleavage system H <=> Lipoylprotein + AMP + Diphosphate (R12433, EC 6.3.1.20). Catalysed by lipoate---protein ligase: QP029_08995.
* Dihydrolipoate => Dihydrolipoyl-AMP. ATP + Dihydrolipoate <=> Dihydrolipoyl-AMP + Diphosphate (R12434). Catalysed by lipoate---protein ligase: QP029_08995.
* (R)-Lipoate => Enzyme N6-(lipoyl)lysine. ATP + (R)-Lipoate + Lipoyl-carrier protein E2 <=> Enzyme N6-(lipoyl)lysine + AMP + Diphosphate (R12449, EC 6.3.1.20). Catalysed by lipoate---protein ligase: QP029_08995.

## Modules complete in this genome
* Glycine cleavage system (M00621)
* Pyruvate oxidation, pyruvate => acetyl-CoA (M00307)
* Lipoic acid biosynthesis, plants and bacteria, octanoyl-ACP => dihydrolipoyl-E2/H (M00881)
